Cell cycle organisation > mitosis and meiosis > meiotic recombination > meiotic double strand break processing > MRE11-RAD50-NBS1 (MRN) complex
Tarenaya hassleriana, MapMan bin assignment (PLAZA 5.0)

Identifier: 13.3.5.3.1
Parent bin: Cell cycle organisation > mitosis and meiosis > meiotic recombination > meiotic double strand break processing
Child terms with annotated genes: Cell cycle organisation > mitosis and meiosis > meiotic recombination > meiotic double strand break processing > MRE11-RAD50-NBS1 (MRN) complex > component MRE11 (1); Cell cycle organisation > mitosis and meiosis > meiotic recombination > meiotic double strand break processing > MRE11-RAD50-NBS1 (MRN) complex > component RAD50 (1); Cell cycle organisation > mitosis and meiosis > meiotic recombination > meiotic double strand break processing > MRE11-RAD50-NBS1 (MRN) complex > component NBS1 (1)

Cell cycle organisation > mitosis and meiosis > meiotic recombination > meiotic double strand break processing > MRE11-RAD50-NBS1 (MRN) complex > component MRE11 (1):
THA.LOC104813315

Cell cycle organisation > mitosis and meiosis > meiotic recombination > meiotic double strand break processing > MRE11-RAD50-NBS1 (MRN) complex > component RAD50 (1):
THA.LOC104826172

Cell cycle organisation > mitosis and meiosis > meiotic recombination > meiotic double strand break processing > MRE11-RAD50-NBS1 (MRN) complex > component NBS1 (1):
- THA.LOC104820929
